Organism: Cucumis sativus
Source: MapMan bin assignment (MapMan store resource 536)

Genes assigned to this bin (1):
- csav3_6g043670

MapMan bin: Chromatin organisation > post-translational histone modification > histone acetylation > HD1-type histone deacetylase family > class-I histone deacetylase activities > HDA9-PWR deacetylation complex > component HOS15
Identifier: 12.3.2.3.1.1.3
Parent bin: Chromatin organisation > post-translational histone modification > histone acetylation > HD1-type histone deacetylase family > class-I histone deacetylase activities > HDA9-PWR deacetylation complex
